Citrate cycle (TCA cycle) - Microbacterium galbinum
KEGG pathway mgab00020
Organism: Microbacterium galbinum (Prokaryotes > Bacteria > Actinomycetota > Microbacterium)
Genes are placed on KEGG's reference pathway by orthology. The organism may not use every step.
Only part of this genome's gene assignments is listed here.
Class: Metabolism > Carbohydrate metabolism

The citrate cycle (TCA cycle, Krebs cycle) is an important aerobic pathway for the final steps of the oxidation of carbohydrates and fatty acids. The cycle starts with acetyl-CoA, the activated form of acetate, derived from glycolysis and pyruvate oxidation for carbohydrates and from beta oxidation of fatty acids. The two-carbon acetyl group in acetyl-CoA is transferred to the four-carbon compound of oxaloacetate to form the six-carbon compound of citrate. In a series of reactions two carbons in citrate are oxidized to CO2 and the reaction pathway supplies NADH for use in the oxidative phosphorylation and other metabolic processes. The pathway also supplies important precursor metabolites including 2-oxoglutarate. At the end of the cycle the remaining four-carbon part is transformed back to oxaloacetate. According to the genome sequence data, many organisms seem to lack genes for the full cycle, but contain genes for specific segments.

## Citrate cycle (TCA cycle, Krebs cycle) (module M00009, complete in this genome)
(1) Acetyl-CoA + Oxaloacetate <=> Citrate. Citrate + CoA <=> Acetyl-CoA + H2O + Oxaloacetate (R00351, EC 2.3.3.1, 2.3.3.5). Catalysed by citrate synthase: KV396_12030; 2-methylcitrate synthase: KV396_04325.
(2) Citrate <=> Isocitrate. Citrate <=> cis-Aconitate + H2O (R01325, EC 4.2.1.3). Catalysed by aconitate hydratase A / 2-methylisocitrate dehydratase: KV396_15160. Then: Isocitrate <=> cis-Aconitate + H2O (R01900, EC 4.2.1.3). Catalysed by aconitate hydratase A / 2-methylisocitrate dehydratase: KV396_15160. Alternatively: Citrate <=> Isocitrate (R01324, EC 4.2.1.3). Catalysed by aconitate hydratase A / 2-methylisocitrate dehydratase: KV396_15160.
(3) Isocitrate => 2-Oxoglutarate. Isocitrate + NADP+ <=> Oxalosuccinate + NADPH + H+ (R01899, EC 1.1.1.42). Catalysed by isocitrate dehydrogenase: KV396_11085. Then: Oxalosuccinate <=> 2-Oxoglutarate + CO2 (R00268, EC 1.1.1.42). Catalysed by isocitrate dehydrogenase: KV396_11085. Alternatively: Isocitrate + NADP+ <=> 2-Oxoglutarate + CO2 + NADPH + H+ (R00267, EC 1.1.1.42). Catalysed by isocitrate dehydrogenase: KV396_11085.
(4) 2-Oxoglutarate + Enzyme N6-(lipoyl)lysine => [Dihydrolipoyllysine-residue succinyltransferase] S-succinyldihydrolipoyllysine. 2-Oxoglutarate + Thiamin diphosphate <=> 3-Carboxy-1-hydroxypropyl-ThPP + CO2 (R00621, EC 1.2.4.2). Catalysed by multifunctional 2-oxoglutarate metabolism enzyme: KV396_12585. Then: 3-Carboxy-1-hydroxypropyl-ThPP + Enzyme N6-(lipoyl)lysine <=> [Dihydrolipoyllysine-residue succinyltransferase] S-succinyldihydrolipoyllysine + Thiamin diphosphate (R03316, EC 1.2.4.2). Catalysed by multifunctional 2-oxoglutarate metabolism enzyme: KV396_12585. Alternatively: 2-Oxoglutarate + Enzyme N6-(lipoyl)lysine <=> [Dihydrolipoyllysine-residue succinyltransferase] S-succinyldihydrolipoyllysine + CO2 (R01700, EC 1.2.4.2). Catalysed by multifunctional 2-oxoglutarate metabolism enzyme: KV396_12585.
(5) [Dihydrolipoyllysine-residue succinyltransferase] S-succinyldihydrolipoyllysine <=> Succinyl-CoA + Enzyme N6-(dihydrolipoyl)lysine. Succinyl-CoA + Enzyme N6-(dihydrolipoyl)lysine <=> CoA + [Dihydrolipoyllysine-residue succinyltransferase] S-succinyldihydrolipoyllysine (R02570, EC 2.3.1.61). Catalysed by multifunctional 2-oxoglutarate metabolism enzyme: KV396_12585.
(6) Enzyme N6-(dihydrolipoyl)lysine <=> Enzyme N6-(lipoyl)lysine. Enzyme N6-(dihydrolipoyl)lysine + NAD+ <=> Enzyme N6-(lipoyl)lysine + NADH + H+ (R07618, EC 1.8.1.4). Catalysed by dihydrolipoyl dehydrogenase: lpdA (KV396_00070), lpdA (KV396_15260).
(7) Succinyl-CoA <=> Succinate. ATP + Succinate + CoA <=> ADP + Orthophosphate + Succinyl-CoA (R00405, EC 6.2.1.5). Catalysed by succinyl-CoA synthetase alpha subunit: sucD (KV396_10990); succinyl-CoA synthetase beta subunit: sucC (KV396_10985).
(8) Succinate <=> Fumarate. Quinone + Succinate <=> Hydroquinone + Fumarate (R02164, EC 1.3.5.1). Catalysed by succinate dehydrogenase flavoprotein subunit: sdhA (KV396_01135), KV396_09885; succinate dehydrogenase iron-sulfur subunit: KV396_01140; succinate dehydrogenase cytochrome b subunit: sdhC (KV396_01125).
(9) Fumarate <=> (S)-Malate. (S)-Malate <=> Fumarate + H2O (R01082, EC 4.2.1.2). Catalysed by fumarate hydratase, class II: KV396_11690.
(10) (S)-Malate => Oxaloacetate. (S)-Malate + NAD+ <=> Oxaloacetate + NADH + H+ (R00342, EC 1.1.1.37). Catalysed by malate dehydrogenase: KV396_09210. Alternatively: (S)-Malate + Quinone <=> Oxaloacetate + Hydroquinone (R00361, EC 1.1.5.4). Catalysed by malate dehydrogenase (quinone): KV396_02305.

## Pyruvate oxidation, pyruvate => acetyl-CoA (module M00307, complete in this genome)
(1) Pyruvate + Thiamin diphosphate => 2-(alpha-Hydroxyethyl)thiamine diphosphate. Pyruvate + Thiamin diphosphate <=> 2-(alpha-Hydroxyethyl)thiamine diphosphate + CO2 (R00014, EC 1.2.4.1). Catalysed by pyruvate dehydrogenase E1 component: aceE (KV396_15595).
(2) 2-(alpha-Hydroxyethyl)thiamine diphosphate + Enzyme N6-(lipoyl)lysine <=> [Dihydrolipoyllysine-residue acetyltransferase] S-acetyldihydrolipoyllysine + Thiamin diphosphate (R03270, EC 1.2.4.1). Catalysed by pyruvate dehydrogenase E1 component: aceE.
(3) [Dihydrolipoyllysine-residue acetyltransferase] S-acetyldihydrolipoyllysine <=> Acetyl-CoA + Enzyme N6-(dihydrolipoyl)lysine. Acetyl-CoA + Enzyme N6-(dihydrolipoyl)lysine <=> CoA + [Dihydrolipoyllysine-residue acetyltransferase] S-acetyldihydrolipoyllysine (R02569, EC 2.3.1.12). Catalysed by pyruvate dehydrogenase E2 component (dihydrolipoyllysine-residue acetyltransferase): sucB (KV396_15265).
- Alternative to steps 1-3: Pyruvate => Acetyl-CoA. Pyruvate + CoA + NAD+ <=> Acetyl-CoA + CO2 + NADH + H+ (R00209, EC 1.2.1.104). Catalysed by pyruvate dehydrogenase E1 component: aceE; dihydrolipoyl dehydrogenase: lpdA; pyruvate dehydrogenase E2 component (dihydrolipoyllysine-residue acetyltransferase): sucB.
(4) Enzyme N6-(dihydrolipoyl)lysine <=> Enzyme N6-(lipoyl)lysine. Reaction R07618 (lpdA), as in step 6 of module M00009.

## Further reactions
- Oxaloacetate => Phosphoenolpyruvate. GTP + Oxaloacetate <=> GDP + Phosphoenolpyruvate + CO2 (R00431, EC 4.1.1.32). Catalysed by phosphoenolpyruvate carboxykinase (GTP): KV396_11395.
- Oxaloacetate => Phosphoenolpyruvate. ITP + Oxaloacetate <=> IDP + Phosphoenolpyruvate + CO2 (R00726, EC 4.1.1.32). Catalysed by phosphoenolpyruvate carboxykinase (GTP): KV396_11395.
- Pyruvate => Oxaloacetate. ATP + Pyruvate + HCO3- <=> ADP + Orthophosphate + Oxaloacetate (R00344, EC 6.4.1.1). Catalysed by pyruvate carboxylase: KV396_00040.

## Modules complete in this genome
- Citrate cycle, first carbon oxidation, oxaloacetate => 2-oxoglutarate (M00010)
- Citrate cycle, second carbon oxidation, 2-oxoglutarate => oxaloacetate (M00011)
- Gluconeogenesis, oxaloacetate => fructose-6P (M00003)
- Citrate cycle (TCA cycle, Krebs cycle) (M00009)
- Pyruvate oxidation, pyruvate => acetyl-CoA (M00307)
- Methylcitrate cycle (M00982)
